Phosphatidylinositol signaling system - Bombyx mori (domestic silkworm)
KEGG pathway bmor04070
Organism: Bombyx mori (domestic silkworm) (Eukaryotes > Animals > Insects > Lepidoptera)
Projected from a reference pathway through KEGG orthologs, so not all of it need apply to this organism.
Class: Environmental Information Processing > Signal transduction

[Reactions]
* 1D-myo-Inositol 3-phosphate => myo-Inositol. 1D-myo-Inositol 3-phosphate + H2O <=> myo-Inositol + Orthophosphate (R01187, EC 3.1.3.25). Catalysed by myo-inositol-1(or 4)-monophosphatase: 101736504.
* myo-Inositol + CDP-diacylglycerol => 1-Phosphatidyl-D-myo-inositol. CDP-diacylglycerol + myo-Inositol <=> CMP + 1-Phosphatidyl-D-myo-inositol (R01802, EC 2.7.8.11). Catalysed by CDP-diacylglycerol--inositol 3-phosphatidyltransferase: Pis (101744653).
* 1-Phosphatidyl-D-myo-inositol => 1,2-Diacyl-sn-glycerol + Inositol 1-phosphate. 1-Phosphatidyl-D-myo-inositol + H2O <=> Inositol 1-phosphate + 1,2-Diacyl-sn-glycerol (R03332, EC 3.1.4.11). Catalysed by phosphatidylinositol phospholipase C, gamma-1: sl (100329155); phosphatidylinositol phospholipase C, beta: Plc21C (100329153), norpA (100329154); phosphatidylinositol phospholipase C, epsilon: 101735646.
* Inositol 1-phosphate => myo-Inositol. Inositol 1-phosphate + H2O <=> myo-Inositol + Orthophosphate (R01185, EC 3.1.3.25). Catalysed by myo-inositol-1(or 4)-monophosphatase: 101736504.
* 1,2-Diacyl-sn-glycerol => Phosphatidate. ATP + 1,2-Diacyl-sn-glycerol <=> ADP + Phosphatidate (R02240, EC 2.7.1.107). Catalysed by diacylglycerol kinase (ATP): 101737944, 101745704, Dgkepsilon (101745335), rdgA (101745288), Dgk (101741961).
* Phosphatidate => CDP-diacylglycerol. CTP + Phosphatidate <=> Diphosphate + CDP-diacylglycerol (R01799, EC 2.7.7.41). Catalysed by phosphatidate cytidylyltransferase: Cds (101741056).
* 1-Phosphatidyl-D-myo-inositol => 1-Phosphatidyl-1D-myo-inositol 4-phosphate. ATP + 1-Phosphatidyl-D-myo-inositol <=> ADP + 1-Phosphatidyl-1D-myo-inositol 4-phosphate (R03361, EC 2.7.1.67). Catalysed by phosphatidylinositol 4-kinase A: Pi4KIIIalpha (101741396); phosphatidylinositol 4-kinase type 2: Pi4KIIalpha (101746568); phosphatidylinositol 4-kinase B: fwd (101741374).
* 1-Phosphatidyl-1D-myo-inositol 4-phosphate => 1-Phosphatidyl-D-myo-inositol 4,5-bisphosphate. ATP + 1-Phosphatidyl-1D-myo-inositol 4-phosphate <=> ADP + 1-Phosphatidyl-D-myo-inositol 4,5-bisphosphate (R03469, EC 2.7.1.68). Catalysed by 1-phosphatidylinositol-4-phosphate 5-kinase: 101747094.
* 1-Phosphatidyl-D-myo-inositol 4,5-bisphosphate => D-myo-Inositol 1,4,5-trisphosphate + 1,2-Diacyl-sn-glycerol. 1-Phosphatidyl-D-myo-inositol 4,5-bisphosphate + H2O <=> D-myo-Inositol 1,4,5-trisphosphate + 1,2-Diacyl-sn-glycerol (R03435, EC 3.1.4.11). Catalysed by phosphatidylinositol phospholipase C, gamma-1: sl; phosphatidylinositol phospholipase C, beta: Plc21C, norpA; phosphatidylinositol phospholipase C, epsilon: 101735646.
* D-myo-Inositol 1,4,5-trisphosphate => 1D-myo-Inositol 1,4-bisphosphate. D-myo-Inositol 1,4,5-trisphosphate + H2O <=> 1D-myo-Inositol 1,4-bisphosphate + Orthophosphate (R03394, EC 3.1.3.56). Catalysed by inositol polyphosphate 5-phosphatase INPP5A: 5PtaseI (101743221).
* 1D-myo-Inositol 1,4-bisphosphate => myo-Inositol 4-phosphate. 1D-myo-Inositol 1,3,4-trisphosphate + H2O <=> D-myo-Inositol 3,4-bisphosphate + Orthophosphate (R03427, EC 3.1.3.57). Catalysed by inositol polyphosphate 1-phosphatase: Ipp (101745603).
* myo-Inositol 4-phosphate => myo-Inositol. myo-Inositol 4-phosphate + H2O <=> myo-Inositol + Orthophosphate (R01186, EC 3.1.3.25). Catalysed by myo-inositol-1(or 4)-monophosphatase: 101736504.
* D-myo-Inositol 1,4,5-trisphosphate => 1D-myo-Inositol 1,3,4,5-tetrakisphosphate. ATP + D-myo-Inositol 1,4,5-trisphosphate <=> ADP + 1D-myo-Inositol 1,3,4,5-tetrakisphosphate (R03433, EC 2.7.1.127). Catalysed by 1D-myo-inositol-triphosphate 3-kinase: IP3K1 (105842530), IP3K2 (101739314).
* 1D-myo-Inositol 1,3,4,5-tetrakisphosphate => 1D-myo-Inositol 1,3,4-trisphosphate. 1D-myo-Inositol 1,3,4,5-tetrakisphosphate + H2O <=> 1D-myo-Inositol 1,3,4-trisphosphate + Orthophosphate (R03430, EC 3.1.3.56). Catalysed by inositol polyphosphate 5-phosphatase INPP5A: 5PtaseI.
* 1D-myo-Inositol 1,3,4-trisphosphate => D-myo-Inositol 3,4-bisphosphate. 1D-myo-Inositol 1,4-bisphosphate + H2O <=> myo-Inositol 4-phosphate + Orthophosphate (R03393, EC 3.1.3.57). Catalysed by inositol polyphosphate 1-phosphatase: Ipp.
* 1D-myo-Inositol 1,3,4-trisphosphate => 1D-myo-Inositol 1,3,4,6-tetrakisphosphate. ATP + 1D-myo-Inositol 1,3,4-trisphosphate <=> ADP + 1D-myo-Inositol 1,3,4,6-tetrakisphosphate (R03429, EC 2.7.1.159). Catalysed by inositol-1,3,4-trisphosphate 5/6-kinase / inositol-tetrakisphosphate 1-kinase: 101744563.
* 1D-myo-Inositol 1,3,4,6-tetrakisphosphate => 1D-myo-Inositol 1,3,4,5,6-pentakisphosphate. ATP + 1D-myo-Inositol 1,3,4,6-tetrakisphosphate <=> ADP + 1D-myo-Inositol 1,3,4,5,6-pentakisphosphate (R03478, EC 2.7.1.140). Catalysed by inositol-polyphosphate multikinase: Ipk2 (101740910).
* Phytic acid => 1-Diphosinositol pentakisphosphate. ATP + Phytic acid <=> ADP + 1-Diphosinositol pentakisphosphate (R05799, EC 2.7.4.24). Catalysed by inositol-hexakisphosphate/diphosphoinositol-pentakisphosphate 1-kinase: l(1)G0196 (101746775).
* 1-Diphosinositol pentakisphosphate => 1D-myo-Inositol 1,5-bis(diphosphate) 2,3,4,6-tetrakisphosphate. ATP + 1-Diphosinositol pentakisphosphate <=> ADP + 1D-myo-Inositol 1,5-bis(diphosphate) 2,3,4,6-tetrakisphosphate (R10548, EC 2.7.4.21). Catalysed by inositol-hexakisphosphate 5-kinase: Ip6k (101740114).
* Phytic acid => 5-PP-InsP5. ATP + Phytic acid <=> ADP + 5-PP-InsP5 (R09087, EC 2.7.4.21). Catalysed by inositol-hexakisphosphate 5-kinase: Ip6k.
* 5-PP-InsP5 => 1D-myo-Inositol 1,5-bis(diphosphate) 2,3,4,6-tetrakisphosphate. ATP + 5-PP-InsP5 <=> ADP + 1D-myo-Inositol 1,5-bis(diphosphate) 2,3,4,6-tetrakisphosphate (R08964, EC 2.7.4.24). Catalysed by inositol-hexakisphosphate/diphosphoinositol-pentakisphosphate 1-kinase: l(1)G0196.
* 1D-myo-Inositol 1,3,4,5-tetrakisphosphate => 1D-myo-Inositol 1,3,4,5,6-pentakisphosphate. ATP + 1D-myo-Inositol 1,3,4,5-tetrakisphosphate <=> ADP + 1D-myo-Inositol 1,3,4,5,6-pentakisphosphate (R10953, EC 2.7.1.151). Catalysed by inositol-polyphosphate multikinase: Ipk2.
* D-myo-Inositol 1,4,5-trisphosphate => 1D-myo-Inositol 1,4,5,6-tetrakisphosphate. ATP + D-myo-Inositol 1,4,5-trisphosphate <=> ADP + 1D-myo-Inositol 1,4,5,6-tetrakisphosphate (R05800, EC 2.7.1.151). Catalysed by inositol-polyphosphate multikinase: Ipk2.
* 1D-myo-Inositol 1,4,5,6-tetrakisphosphate => 1D-myo-Inositol 1,3,4,5,6-pentakisphosphate. ATP + 1D-myo-Inositol 1,4,5,6-tetrakisphosphate <=> ADP + 1D-myo-Inositol 1,3,4,5,6-pentakisphosphate (R05801, EC 2.7.1.151). Catalysed by inositol-polyphosphate multikinase: Ipk2.
* 1-Phosphatidyl-D-myo-inositol 4,5-bisphosphate => 1-Phosphatidyl-1D-myo-inositol 4-phosphate. 1-Phosphatidyl-D-myo-inositol 4,5-bisphosphate + H2O <=> 1-Phosphatidyl-1D-myo-inositol 4-phosphate + Orthophosphate (R04404, EC 3.1.3.36). Catalysed by inositol polyphosphate 5-phosphatase INPP5B/F: Ocrl (101735658); inositol polyphosphate 5-phosphatase INPP5E: INPP5E (101740091); synaptojanin: Synj (101737247).
* 1-Phosphatidyl-1D-myo-inositol 4-phosphate => 1-Phosphatidyl-1D-myo-inositol 3,4-bisphosphate. ATP + 1-Phosphatidyl-1D-myo-inositol 4-phosphate <=> ADP + 1-Phosphatidyl-1D-myo-inositol 3,4-bisphosphate (R05795, EC 2.7.1.154). Catalysed by phosphatidylinositol-4-phosphate 3-kinase: Pi3K68D (101742216); phosphoinositide-3-kinase regulatory subunit alpha/beta/delta: Pi3K21B (100158253).
* 1-Phosphatidyl-1D-myo-inositol 3-phosphate => 1-Phosphatidyl-D-myo-inositol. 1-Phosphatidyl-1D-myo-inositol 3-phosphate + H2O <=> 1-Phosphatidyl-D-myo-inositol + Orthophosphate (R03363, EC 3.1.3.67). Catalysed by phosphatidylinositol-3,4,5-trisphosphate 3-phosphatase and dual-specificity protein phosphatase PTEN: Pten (101745952).
* 1-Phosphatidyl-D-myo-inositol => 1-Phosphatidyl-1D-myo-inositol 3-phosphate. ATP + 1-Phosphatidyl-D-myo-inositol <=> ADP + 1-Phosphatidyl-1D-myo-inositol 3-phosphate (R03362, EC 2.7.1.137, 2.7.1.154). Catalysed by phosphatidylinositol 3-kinase: Pi3K59F (101743450); phosphatidylinositol-4-phosphate 3-kinase: Pi3K68D; phosphoinositide-3-kinase regulatory subunit alpha/beta/delta: Pi3K21B.
* 1-Phosphatidyl-1D-myo-inositol 3-phosphate => 1-Phosphatidyl-1D-myo-inositol 3,5-bisphosphate. ATP + 1-Phosphatidyl-1D-myo-inositol 3-phosphate <=> ADP + 1-Phosphatidyl-1D-myo-inositol 3,5-bisphosphate (R05802, EC 2.7.1.150). Catalysed by 1-phosphatidylinositol-3-phosphate 5-kinase: fab1 (101744814).
* 1-Phosphatidyl-1D-myo-inositol 3,5-bisphosphate => 1-Phosphatidyl-1D-myo-inositol 5-phosphate. 1-Phosphatidyl-1D-myo-inositol 3,5-bisphosphate + H2O <=> 1-Phosphatidyl-1D-myo-inositol 5-phosphate + Orthophosphate (R10928, EC 3.1.3.95). Catalysed by myotubularin-related protein 1/2: mtm (101736147); myotubularin-related protein 3/4: 101740354; myotubularin-related protein 6/7/8: Mtmr6 (101736509).
* 1-Phosphatidyl-1D-myo-inositol 5-phosphate => 1-Phosphatidyl-D-myo-inositol 4,5-bisphosphate. ATP + 1-Phosphatidyl-1D-myo-inositol 5-phosphate <=> ADP + 1-Phosphatidyl-D-myo-inositol 4,5-bisphosphate (R05803, EC 2.7.1.149). Catalysed by 1-phosphatidylinositol-5-phosphate 4-kinase: PIP4K (101745875).
* 1-Phosphatidyl-D-myo-inositol 4,5-bisphosphate => Phosphatidylinositol-3,4,5-trisphosphate. ATP + 1-Phosphatidyl-D-myo-inositol 4,5-bisphosphate <=> ADP + Phosphatidylinositol-3,4,5-trisphosphate (R04545, EC 2.7.1.153). Catalysed by phosphatidylinositol-4,5-bisphosphate 3-kinase catalytic subunit alpha/beta/delta: Pi3K92E (101741278); phosphoinositide-3-kinase regulatory subunit alpha/beta/delta: Pi3K21B.
* Phosphatidylinositol-3,4,5-trisphosphate => 1-Phosphatidyl-D-myo-inositol 4,5-bisphosphate. Phosphatidylinositol-3,4,5-trisphosphate + H2O <=> 1-Phosphatidyl-D-myo-inositol 4,5-bisphosphate + Orthophosphate (R04513, EC 3.1.3.67). Catalysed by phosphatidylinositol-3,4,5-trisphosphate 3-phosphatase and dual-specificity protein phosphatase PTEN: Pten.
* 1-Phosphatidyl-D-myo-inositol 4,5-bisphosphate => 1-Phosphatidyl-1D-myo-inositol 5-phosphate. 1-Phosphatidyl-D-myo-inositol 4,5-bisphosphate + H2O <=> 1-Phosphatidyl-1D-myo-inositol 5-phosphate + Orthophosphate (R08981, EC 3.1.3.78). Catalysed by phosphatidylinositol-4,5-bisphosphate 4-phosphatase: 101741980, 119629095.
* Phosphatidylinositol-3,4,5-trisphosphate => 1-Phosphatidyl-1D-myo-inositol 3,4-bisphosphate. Phosphatidylinositol-3,4,5-trisphosphate + H2O <=> 1-Phosphatidyl-1D-myo-inositol 3,4-bisphosphate + Orthophosphate (R09827, EC 3.1.3.36). Catalysed by inositol polyphosphate 5-phosphatase INPP5B/F: Ocrl; inositol polyphosphate 5-phosphatase INPP5E: INPP5E; synaptojanin: Synj.
* 1-Phosphatidyl-1D-myo-inositol 4-phosphate => 1,2-Diacyl-sn-glycerol + 1D-myo-Inositol 1,4-bisphosphate. 1-Phosphatidyl-1D-myo-inositol 4-phosphate + H2O <=> 1D-myo-Inositol 1,4-bisphosphate + 1,2-Diacyl-sn-glycerol (R10952, EC 3.1.4.11). Catalysed by phosphatidylinositol phospholipase C, gamma-1: sl; phosphatidylinositol phospholipase C, beta: Plc21C, norpA; phosphatidylinositol phospholipase C, epsilon: 101735646.
* 1-Phosphatidyl-1D-myo-inositol 4-phosphate => 1-Phosphatidyl-D-myo-inositol. 1-Phosphatidyl-1D-myo-inositol 4-phosphate + H2O <=> 1-Phosphatidyl-D-myo-inositol + Orthophosphate (R11680, EC 3.1.3.-). Catalysed by phosphatidylinositol 4-phosphatase: Sac1 (101739169); phosphatidylinositol 4-phosphatase: sp3 (101741410).
* 1-Phosphatidyl-D-myo-inositol => 1-Phosphatidyl-1D-myo-inositol 5-phosphate. ATP + 1-Phosphatidyl-D-myo-inositol <=> ADP + 1-Phosphatidyl-1D-myo-inositol 5-phosphate (R10951, EC 2.7.1.150). Catalysed by 1-phosphatidylinositol-3-phosphate 5-kinase: fab1.

[Other genes on the map]
* 101743017: putative inositol monophosphatase 3 [K15759; EC 3.1.3.7]
* Itpr (101741421): inositol 1,4,5-trisphosphate receptor isoform X1 [K04958]
* Pkc53E (692526): conventional protein kinase C [K02677; EC 2.7.11.13]
* Eip63F-1 (101738501): calcium-binding protein E63-1 isoform X2 [K02183]
* 101741854: calmodulin-A isoform X5 [K02183]
* 692927: calmodulin [K02183]
* 101736385: calmodulin-like protein 4 [K02183]
